EMBL GEMs Lentzea albida DSM 44437: Fatty acid synthesis
Organism: Lentzea albida DSM 44437
3 reactions and 2 genes.
The model file names no subsystems; reactions are grouped by the subsystem or pathway that their identifiers have in BiGG, VMH, KEGG or MetaCyc, so a group may be only a fragment of its pathway.

1. B-ketoacyl synthetase (octadecanoate), EC 2.3.1.41
   Acetyl-CoA + 23 H+ + 8 Malonyl-CoA + 16 NADPH => 8 CO2 + 9 CoA + 7 H2O + 16 NADP+ + Octadecanoate (n-C18:0)  (cytosol)
   Genes: WP_089922472.1 and WP_089927953.1

2. B-ketoacyl synthetase (n-C18:1)
   Acetyl-CoA + 22 H+ + 8 Malonyl-CoA + 15 NADPH => 8 CO2 + 9 CoA + 7 H2O + 15 NADP+ + Octadecenoate (n-C18:1)  (cytosol)
   Genes: WP_089922472.1 and WP_089927953.1

3. B-ketoacyl synthetase (n-C16:1)
   Acetyl-CoA + 19 H+ + 7 Malonyl-CoA + 13 NADPH => 7 CO2 + 8 CoA + 6 H2O + Hexadecenoate (n-C16:1) + 13 NADP+  (cytosol)
   Genes: WP_089922472.1 and WP_089927953.1